MapMan bin: Amino acid metabolism > biosynthesis > glutamate family > glutamate-derived amino acids > proline > main pathway
Species: Vanilla planifolia
Database: MapMan bin assignment (PLAZA 5.0)
Identifier: 4.1.1.1.4.1
Parent bin: Amino acid metabolism > biosynthesis > glutamate family > glutamate-derived amino acids > proline
Child terms with annotated genes: Amino acid metabolism > biosynthesis > glutamate family > glutamate-derived amino acids > proline > main pathway > pyrroline-5-carboxylate synthetase (4); Amino acid metabolism > biosynthesis > glutamate family > glutamate-derived amino acids > proline > main pathway > pyrroline-5-carboxylate reductase (1)

Amino acid metabolism > biosynthesis > glutamate family > glutamate-derived amino acids > proline > main pathway > pyrroline-5-carboxylate synthetase (4):
HPP92_003420 HPP92_003417 HPP92_003401 HPP92_003422

Amino acid metabolism > biosynthesis > glutamate family > glutamate-derived amino acids > proline > main pathway > pyrroline-5-carboxylate reductase (1):
HPP92_001015
